Organism: Tessaracoccus bendigoensis DSM 12906. Proteins placed by automatic annotation (unreviewed entries).

Sub-pathway: 2-hydroxy-3-oxobutyl phosphate from D-ribulose 5-phosphate
Step 1 of 1: 3,4-dihydroxy-2-butanone-4-phosphate synthase (EC 4.1.99.12); GTP cyclohydrolase II (EC 3.5.4.25). Genes: ribA (SAMN02745244_02671, A0A1M6JWZ4)
  D-ribulose 5-phosphate = (2S)-2-hydroxy-3-oxobutyl phosphate + formate + H(+) [RHEA:18457]
  GTP + 4 H2O = 2,5-diamino-6-hydroxy-4-(5-phosphoribosylamino)-pyrimidine + formate + 2 phosphate + 3 H(+) [RHEA:23704]

Sub-pathway: 5-amino-6-(D-ribitylamino)uracil from GTP
Step 2 of 4: diaminohydroxyphosphoribosylaminopyrimidine deaminase (EC 3.5.4.26); 5-amino-6-(5-phosphoribosylamino)uracil reductase (EC 1.1.1.193). Genes: SAMN02745244_02669 (A0A1M6JWW7)
  2,5-diamino-6-hydroxy-4-(5-phosphoribosylamino)-pyrimidine + H2O + H(+) = 5-amino-6-(5-phospho-D-ribosylamino)uracil + NH4(+) [RHEA:21868]
  5-amino-6-(5-phospho-D-ribitylamino)uracil + NADP(+) = 5-amino-6-(5-phospho-D-ribosylamino)uracil + NADPH + H(+) [RHEA:17845]

Sub-pathway: riboflavin from 2-hydroxy-3-oxobutyl phosphate and 5-amino-6-(D-ribitylamino)uracil
Step 1 of 2: 6,7-dimethyl-8-ribityllumazine synthase (EC 2.5.1.78). Genes: ribH (SAMN02745244_02672, A0A1M6JX41)
  (2S)-2-hydroxy-3-oxobutyl phosphate + 5-amino-6-(D-ribitylamino)uracil = 6,7-dimethyl-8-(1-D-ribityl)lumazine + phosphate + 2 H2O + H(+) [RHEA:26152]

Pathway: riboflavin biosynthesis (cofactor biosynthesis) in Tessaracoccus bendigoensis DSM 12906.
